Organism: Vanilla planifolia
Source: MapMan bin assignment (PLAZA 5.0)

ETF electron transfer flavoprotein heterodimer (2):
HPP92_025980, HPP92_026253

Electron transfer flavoprotein-ubiquinone oxidoreductase (1):
HPP92_022167

MapMan bin: Amino acid metabolism > degradation > branched-chain amino acid > acyl-CoA dehydrogenase oxidation
Identifier: 4.2.7.8
Parent bin: Amino acid metabolism > degradation > branched-chain amino acid
Child terms with annotated genes: Amino acid metabolism > degradation > branched-chain amino acid > acyl-CoA dehydrogenase oxidation > ETF electron transfer flavoprotein heterodimer (2); Amino acid metabolism > degradation > branched-chain amino acid > acyl-CoA dehydrogenase oxidation > electron transfer flavoprotein-ubiquinone oxidoreductase (ETF-QO) (1)
